Organism: Cucumis sativus
Source: MapMan bin assignment (MapMan store resource 536)

Genes assigned to this bin (1):
- csav3_6g042140

MapMan bin: Cell division > meiotic recombination > meiotic crossover > class II interference-insensitive crossover pathway > MUS81-dependent pathway > MUS81-EME1 Holliday junction cleavage heterodimer > component EME1
Identifier: 13.3.5.2.1.1.2
Parent bin: Cell division > meiotic recombination > meiotic crossover > class II interference-insensitive crossover pathway > MUS81-dependent pathway > MUS81-EME1 Holliday junction cleavage heterodimer
